# Histidine metabolism - Pteropus alecto (black flying fox)
KEGG pathway pale00340
Organism: Pteropus alecto (black flying fox) (Eukaryotes > Animals > Mammals > Chiroptera)
The steps and any description are KEGG's general ones. This genome's genes are matched to them by orthology.
Class: Metabolism > Amino acid metabolism

[Reactions]
- L-Histidine => Urocanate. L-Histidine <=> Urocanate + Ammonia (R01168, EC 4.3.1.3). Catalysed by histidine ammonia-lyase: HAL (102881811).
- Urocanate => 4-Imidazolone-5-propanoate. 4-Imidazolone-5-propanoate <=> Urocanate + H2O (R02914, EC 4.2.1.49). Catalysed by urocanate hydratase: UROC1 (102878145).
- N(pi)-Methyl-L-histidine => beta-Alanyl-N(pi)-methyl-L-histidine. ATP + N(pi)-Methyl-L-histidine + beta-Alanine <=> ADP + Orthophosphate + beta-Alanyl-N(pi)-methyl-L-histidine (R03286, EC 6.3.2.11). Catalysed by carnosine synthase: CARNS1 (102891454).
- beta-Alanyl-N(pi)-methyl-L-histidine => N(pi)-Methyl-L-histidine. beta-Alanyl-N(pi)-methyl-L-histidine + H2O <=> beta-Alanine + N(pi)-Methyl-L-histidine (R03288, EC 3.4.13.20). Catalysed by beta-Ala-His dipeptidase: CNDP1 (102890418).
- Imidazole-4-acetaldehyde => Imidazole-4-acetate. Imidazole-4-acetaldehyde + NAD+ + H2O <=> Imidazole-4-acetate + NADH + H+ (R04065, EC 1.2.1.3). Catalysed by aldehyde dehydrogenase (NAD+): ALDH2 (102881703), ALDH3A2 (102896089), ALDH1B1 (102884824), ALDH16A1 (102881757); aldehyde dehydrogenase family 9 member A1: ALDH9A1 (102890956); aldehyde dehydrogenase family 7 member A1: ALDH7A1 (102880590).
- N-Formyl-L-aspartate => L-Aspartate. N-Formyl-L-aspartate + H2O <=> Formate + L-Aspartate (R00526, EC 3.5.1.15). Catalysed by aspartoacylase: ASPA (102898221).
- L-Histidine => Carnosine. ATP + L-Histidine + beta-Alanine <=> ADP + Orthophosphate + Carnosine (R01164, EC 6.3.2.11). Catalysed by carnosine synthase: CARNS1.
- Carnosine => L-Histidine. Carnosine + H2O <=> beta-Alanine + L-Histidine (R01166, EC 3.4.13.18, 3.4.13.20). Catalysed by beta-Ala-His dipeptidase: CNDP1; cytosolic nonspecific dipeptidase: CNDP2 (102880342).
- L-Histidine => Histamine. L-Histidine <=> Histamine + CO2 (R01167, EC 4.1.1.22). Catalysed by histidine decarboxylase: HDC (102886268).
- Histamine => Imidazole-4-acetaldehyde. Histamine + Oxygen + H2O <=> Imidazole-4-acetaldehyde + Ammonia + Hydrogen peroxide (R02150, EC 1.4.3.22). Catalysed by diamine oxidase: AOC1 (102880369).
- Histamine => N-Methylhistamine. S-Adenosyl-L-methionine + Histamine <=> S-Adenosyl-L-homocysteine + N-Methylhistamine (R02155, EC 2.1.1.8). Catalysed by histamine N-methyltransferase: HNMT (102888765).
- N-Methylhistamine => Methylimidazole acetaldehyde. N-Methylhistamine + H2O + Oxygen <=> Methylimidazole acetaldehyde + Ammonia + Hydrogen peroxide (R04674, EC 1.4.3.22, 1.4.3.4). Catalysed by monoamine oxidase: MAOA (102878757), MAOB (102879012); diamine oxidase: AOC1.
- Methylimidazole acetaldehyde => Methylimidazoleacetic acid. Methylimidazole acetaldehyde + NAD+ + H2O <=> Methylimidazoleacetic acid + NADH + H+ (R04996, EC 1.2.1.5). Catalysed by aldehyde dehydrogenase (NAD(P)+): ALDH3B2 (102888323), ALDH3A1 (102889891), ALDH3B1 (102895234).
- Carnosine => beta-Alanyl-N(pi)-methyl-L-histidine. S-Adenosyl-L-methionine + Carnosine <=> S-Adenosyl-L-homocysteine + beta-Alanyl-N(pi)-methyl-L-histidine (R02144, EC 2.1.1.22). Catalysed by carnosine N-methyltransferase: CARNMT1 (102896119).

[Compounds on the reference map, across all species]
L-Glutamate; 2-Oxoglutarate; L-Aspartate; 5-Phospho-alpha-D-ribose 1-diphosphate; L-Histidine; Carnosine; Histamine; N-Formimino-L-glutamate; Urocanate; L-Histidinol; N-Formyl-L-aspartate; N-Formyl-L-glutamate; L-Histidinol phosphate; N(pi)-Methyl-L-histidine; beta-Alanyl-N(pi)-methyl-L-histidine; 3-(Imidazol-4-yl)-2-oxopropyl phosphate; L-Histidinal; 1-(5-Phospho-D-ribosyl)-ATP; Phosphoribosyl-AMP; Imidazole-4-acetate; Imidazol-5-yl-pyruvate; N-Formimino-L-aspartate; 4-Imidazolone-5-propanoate; 1-(5-Phosphoribosyl)imidazole-4-acetate; D-erythro-1-(Imidazol-4-yl)glycerol 3-phosphate; 1-(5'-Phosphoribosyl)-5-amino-4-imidazolecarboxamide; 5-(5-Phospho-D-ribosylaminoformimino)-1-(5-phosphoribosyl)-imidazole-4-carboxamide; N-(5'-Phospho-D-1'-ribulosylformimino)-5-amino-1-(5''-phospho-D-ribosyl)-4-imidazolecarboxamide; N-Methylhistamine; Imidazole-4-acetaldehyde; (1-Ribosylimidazole)-4-acetate; 4-Imidazolone-5-acetate; 4-(beta-Acetylaminoethyl)imidazole; Hydantoin-5-propionate; Imidazole lactate; Ergothioneine; Thiourocanic acid; 4-Oxoglutaramate; Hercynine; Methylimidazole acetaldehyde; Methylimidazoleacetic acid; N-Carbamyl-L-glutamate; Isoglutamine; Formylisoglutamine; Dihydrourocanate; S-(Hercyn-2-yl)-L-cysteine S-oxide; gamma-L-Glutamyl-S-(hercyn-2-yl)-L-cysteine S-oxide

[Related pathways]
- Pentose phosphate pathway; Purine metabolism; Alanine, aspartate and glutamate metabolism
